Protein pupylation in Arthrobacter cupressi

Class: Protein modification. Proteins placed by automatic annotation (unreviewed entries).

Other members. Genes: pafA (SAMN05216555_11716, A0A1G8WQ68)
